Pathway: Protein processing in endoplasmic reticulum - Niastella koreensis
KEGG pathway nko04141
Organism: Niastella koreensis (Prokaryotes > Bacteria > Bacteroidota > Niastella)
Genes are placed on KEGG's reference pathway by orthology. The organism may not use every step.
Class: Genetic Information Processing > Folding, sorting and degradation

The endoplasmic reticulum (ER) is a subcellular organelle where proteins are folded with the help of lumenal chaperones. Newly synthesized peptides enter the ER via the sec61 pore and are glycosylated. Correctly folded proteins are packaged into transport vesicles that shuttle them to the Golgi complex. Misfolded proteins are retained within the ER lumen in complex with molecular chaperones. Proteins that are terminally misfolded bind to BiP and are directed toward degradation through the proteasome in a process called ER-associated degradation (ERAD). Accumulation of misfolded proteins in the ER causes ER stress and activates a signaling pathway called the unfolded protein response (UPR). In certain severe situations, however, the protective mechanisms activated by the UPR are not sufficient to restore normal ER function and cells die by apoptosis.

Genes
Niako_5120: Heat shock protein Hsp90 [K04079]
Niako_1884: heat shock protein Hsp20 [K13993]
Niako_1895: heat shock protein HSP20 [K13993]
Niako_2177: heat shock protein Hsp20 [K13993]
Niako_2270: heat shock protein Hsp20 [K13993]
Niako_4303: heat shock protein Hsp20 [K13993]
Niako_4313: heat shock protein Hsp20 [K13993]
Niako_6382: heat shock protein Hsp20 [K13993]
